EMBL GEMs Caviibacter abscessus CCUG 39713: Inorganic Ion Transport and Metabolism
Organism: Caviibacter abscessus CCUG 39713
10 reactions and 8 genes.
The model file names no subsystems; reactions are grouped by the subsystem or pathway that their identifiers have in BiGG, VMH, KEGG or MetaCyc, so a group may be only a fragment of its pathway.

- Cadmium [periplasm] → Cadmium [cytosol]. Cadmium (+2) transport in via permease (no H+), no gene assigned.
- H+ [cytosol] + 2 Chloride [periplasm] → 2 Chloride [cytosol] + H+ [periplasm]. Chloride transport out via proton antiport (2:1) (periplasm), encoded by WP_082680406.1.
- Cu2+ [periplasm] → Cu2+ [cytosol]. Copper transport in via permease (no H+), no gene assigned.
- ATP [cytosol] + H2O [cytosol] + Fe2+ [periplasm] → ADP [cytosol] + Fe2+ [cytosol] + H+ [cytosol] + Phosphate [cytosol]. Iron (II) transport via ABC system (periplasm), encoded by WP_068267587.1.
- ATP [cytosol] + H2O [cytosol] + Fe3+ [periplasm] → ADP [cytosol] + Fe3+ [cytosol] + H+ [cytosol] + Phosphate [cytosol]. Iron (III) transport via ABC system (periplasm to cytoplasm) (EC 3.6.3.30), encoded by WP_068268397.1 and WP_068268398.1 and WP_068268399.1.
- ATP [cytosol] + H2O [cytosol] + Magnesium [periplasm] → ADP [cytosol] + H+ [cytosol] + Magnesium [cytosol] + Phosphate [cytosol]. Magnesium (Mg+2) ABC transporter (ubtake, periplasm) (EC 3.6.3.2), encoded by WP_068268671.1 or WP_068268761.1.
- Ammonium [periplasm] ⇌ Ammonium [cytosol]. Ammonia reversible transport (periplasm), spontaneous (no gene).
- Nitrite [cytosol] + Nitrate [periplasm] → Nitrate [cytosol] + Nitrite [periplasm]. Nitrate transport in via nitrite antiport (periplasm), no gene assigned.
- H+ [periplasm] + Sulfate [periplasm] → H+ [cytosol] + Sulfate [cytosol]. Sulfate transport in via proton symport (periplasm to cytoplasm), no gene assigned.
- ATP [cytosol] + H2O [cytosol] + Zinc [cytosol] → ADP [cytosol] + H+ [cytosol] + Phosphate [cytosol] + Zinc [periplasm]. Zinc (Zn+2) ABC transporter, efflux (periplasm) (EC 3.6.3.5), encoded by WP_082680451.1.